Organism: Brassica oleracea var. capitata
Source: Boleracea_capitataCyc enzyme list, placed on PMN pathways by enzyme name (computationally predicted pathway/genome database)

Reactions in order:
1. a 1-phosphatidyl-1D-myo-inositol 4,5-bisphosphate + H2O => a 1,2-diacyl-sn-glycerol + D-myo-inositol (1,4,5)-trisphosphate + H+ (EC 3.1.4.11)
   enzyme: 1-phosphatidylinositol-4,5-bisphosphate phosphodiesterase, encoded by Bol023035, Bol025387, Bol045439, Bol040355, Bol025963, Bol020465, Bol016871, Bol016872, Bol016873, Bol010377, Bol015527, Bol015529
2. a phosphatidylcholine + H2O => phosphocholine + a 1,2-diacyl-sn-glycerol + H+ (EC 3.1.4.3)
   enzyme: phosphatidylcholine phosphohydrolase, encoded by Bol026472, Bol037419, Bol041113, Bol013141
3. a phosphatidylcholine + H2O => a 1-lysophosphatidylcholine + a fatty acid + H+ (EC 3.1.1.32)
   enzyme: phospholipase A1, encoded by Bol031280, Bol014143, Bol023340, Bol008274, Bol022027, Bol027808, Bol033353, Bol027093, Bol030127, Bol033339, Bol029909, Bol004638, Bol010947, Bol010946, Bol035253, Bol014643, Bol030362, Bol014644, Bol019850, Bol041019, Bol041083, Bol022546, Bol022562, Bol028769, Bol041048, Bol007153, Bol024360, Bol037159, Bol024424, Bol019525, Bol015682, Bol009405, Bol008227
4. a phosphatidylcholine + H2O => a 2-lysophosphatidylcholine + a fatty acid + H+ (EC 3.1.1.4)
   enzyme: phosphatidylcholine sn-2 acylhydrolase, encoded by Bol045720, Bol044331, Bol016262, Bol014459, Bol020415, Bol013035, Bol015039, Bol035253, Bol019850, Bol018637, Bol018636, Bol041781, Bol008643, Bol015682, Bol005994, Bol020939, Bol028946, Bol028945, Bol019575, Bol019604, Bol028944
5. a phosphatidylcholine + H2O => a phosphatidate + choline + H+ (EC 3.1.4.4)
   enzyme: phosphatidylcholine cholineesterase, encoded by Bol029053, Bol033478, Bol029947, Bol035065, Bol011194, Bol036904, Bol016403, Bol022377, Bol022358, Bol018692, Bol026759, Bol039051, Bol034729, Bol034730

Genes (81): Bol023035, Bol025387, Bol045439, Bol040355, Bol025963, Bol020465, Bol016871, Bol016872, Bol016873, Bol010377, Bol015527, Bol015529, Bol026472, Bol037419, Bol041113, Bol013141, Bol031280, Bol014143, Bol023340, Bol008274, Bol022027, Bol027808, Bol033353, Bol027093, Bol030127, Bol033339, Bol029909, Bol004638, Bol010947, Bol010946, Bol035253, Bol014643, Bol030362, Bol014644, Bol019850, Bol041019, Bol041083, Bol022546, Bol022562, Bol028769, Bol041048, Bol007153, Bol024360, Bol037159, Bol024424, Bol019525, Bol015682, Bol009405, Bol008227, Bol045720, Bol044331, Bol016262, Bol014459, Bol020415, Bol013035, Bol015039, Bol018637, Bol018636, Bol041781, Bol008643, Bol005994, Bol020939, Bol028946, Bol028945, Bol019575, Bol019604, Bol028944, Bol029053, Bol033478, Bol029947, Bol035065, Bol011194, Bol036904, Bol016403, Bol022377, Bol022358, Bol018692, Bol026759, Bol039051, Bol034729, Bol034730

Pathway name: phospholipases

Identifier: LIPASYN-PWY
Synonyms: phospholipase pathway
Pathway class: Fatty Acid and Lipid Degradation; Metabolic Clusters
Evidence in the reference record: computational

Summary (from the reference record of this pathway):
Phospholipases hydrolyze phospholipids, and are ubiquitous in all organisms. In plants, at least four types of phospholipases have been reported including phospholipase A1 (PLA1), phospholipase A2 (PLA2), phospholipase C (PLC), and phospholipase D (PLD). PLAs are directly implicated in the removal of unusual fatty acids from phospholipids for their integration into triacylglycerol. PLAs are also involved in plant signal transduction, such as responding to auxin stimulation of growth, pathogen and elicitor (reviewed in[PMID 15130548]). PLCs hydrolyze phosphotidylinositol 4,5-bisphosphate (PIP2) to inositol 1,4,5-triphosphate and diacylglycerol, and are thus important in secondary messenger pathways[PMID 11377433]. Broad physiological activities have been postulated for PLDs, including plant responses to abscisic acid, ethylene, wounding, pathogen elicitation, seed germination, water loss, and nodulation[PMID 11706190]. PLA1 and PLA2 specifically hydrolyze the sn-1 and sn-2 acyl ester bond of phospholipids, respectively. In addition to PLA, phospholipase B (PLB) sequentially removes both sn-1 and sn-2 acyl groups of phospholipids.
